A KEGG organism pathway
Organism: Pelagerythrobacter marensis (Prokaryotes > Bacteria > Alphaproteobacteria > Pelagerythrobacter)
The steps and any description are KEGG's general ones. This genome's genes are matched to them by orthology.

Reaction sequence 1:
1) 5-Phospho-alpha-D-ribose 1-diphosphate + L-Glutamine => 5-Phosphoribosylamine. 5-Phosphoribosylamine + Diphosphate + L-Glutamate <=> L-Glutamine + 5-Phospho-alpha-D-ribose 1-diphosphate + H2O (R01072, EC 2.4.2.14). Catalysed by amidophosphoribosyltransferase: AM2010_588.
2) 5-Phosphoribosylamine => 5'-Phosphoribosylglycinamide. ATP + 5-Phosphoribosylamine + Glycine <=> ADP + Orthophosphate + 5'-Phosphoribosylglycinamide (R04144, EC 6.3.4.13). Catalysed by phosphoribosylamine---glycine ligase: AM2010_2278.
3) 5'-Phosphoribosylglycinamide => 5'-Phosphoribosyl-N-formylglycinamide. 10-Formyltetrahydrofolate + 5'-Phosphoribosylglycinamide <=> Tetrahydrofolate + 5'-Phosphoribosyl-N-formylglycinamide (R04325, EC 2.1.2.2). Catalysed by phosphoribosylglycinamide formyltransferase 1: AM2010_1517. Alternatively: Formate + ATP + 5'-Phosphoribosylglycinamide <=> ADP + Orthophosphate + 5'-Phosphoribosyl-N-formylglycinamide (R06974, EC 6.3.1.21). Catalysed by phosphoribosylglycinamide formyltransferase 2: AM2010_1959.
4) 5'-Phosphoribosyl-N-formylglycinamide => 2-(Formamido)-N1-(5'-phosphoribosyl)acetamidine. ATP + 5'-Phosphoribosyl-N-formylglycinamide + L-Glutamine + H2O <=> ADP + Orthophosphate + 2-(Formamido)-N1-(5'-phosphoribosyl)acetamidine + L-Glutamate (R04463, EC 6.3.5.3). Catalysed by phosphoribosylformylglycinamidine synthase subunit PurS: AM2010_1415; phosphoribosylformylglycinamidine synthase subunit PurQ / glutaminase: AM2010_1416; phosphoribosylformylglycinamidine synthase subunit PurL: AM2010_809.
5) 2-(Formamido)-N1-(5'-phosphoribosyl)acetamidine => Aminoimidazole ribotide. ATP + 2-(Formamido)-N1-(5'-phosphoribosyl)acetamidine <=> ADP + Orthophosphate + Aminoimidazole ribotide (R04208, EC 6.3.3.1). Catalysed by phosphoribosylformylglycinamidine cyclo-ligase: AM2010_1516.
6) Aminoimidazole ribotide => 5-Carboxyamino-1-(5-phospho-D-ribosyl)imidazole. ATP + Aminoimidazole ribotide + HCO3- <=> ADP + Orthophosphate + 5-Carboxyamino-1-(5-phospho-D-ribosyl)imidazole (R07404, EC 6.3.4.18). Catalysed by 5-(carboxyamino)imidazole ribonucleotide synthase: AM2010_2146.
7) 5-Carboxyamino-1-(5-phospho-D-ribosyl)imidazole <=> 1-(5-Phospho-D-ribosyl)-5-amino-4-imidazolecarboxylate (R07405, EC 5.4.99.18). Catalysed by 5-(carboxyamino)imidazole ribonucleotide mutase: AM2010_2145.
8) 1-(5-Phospho-D-ribosyl)-5-amino-4-imidazolecarboxylate <=> 1-(5'-Phosphoribosyl)-5-amino-4-(N-succinocarboxamide)-imidazole. ATP + 1-(5-Phospho-D-ribosyl)-5-amino-4-imidazolecarboxylate + L-Aspartate <=> ADP + Orthophosphate + 1-(5'-Phosphoribosyl)-5-amino-4-(N-succinocarboxamide)-imidazole (R04591, EC 6.3.2.6). Catalysed by phosphoribosylaminoimidazole-succinocarboxamide synthase: AM2010_1413.
9) 1-(5'-Phosphoribosyl)-5-amino-4-(N-succinocarboxamide)-imidazole <=> 1-(5'-Phosphoribosyl)-5-amino-4-imidazolecarboxamide. 1-(5'-Phosphoribosyl)-5-amino-4-(N-succinocarboxamide)-imidazole <=> Fumarate + 1-(5'-Phosphoribosyl)-5-amino-4-imidazolecarboxamide (R04559, EC 4.3.2.2). Catalysed by adenylosuccinate lyase: AM2010_614.
10) 1-(5'-Phosphoribosyl)-5-amino-4-imidazolecarboxamide => 1-(5'-Phosphoribosyl)-5-formamido-4-imidazolecarboxamide. 10-Formyltetrahydrofolate + 1-(5'-Phosphoribosyl)-5-amino-4-imidazolecarboxamide <=> Tetrahydrofolate + 1-(5'-Phosphoribosyl)-5-formamido-4-imidazolecarboxamide (R04560, EC 2.1.2.3). Catalysed by phosphoribosylaminoimidazolecarboxamide formyltransferase / IMP cyclohydrolase: AM2010_2309.
11) 1-(5'-Phosphoribosyl)-5-formamido-4-imidazolecarboxamide <=> IMP. IMP + H2O <=> 1-(5'-Phosphoribosyl)-5-formamido-4-imidazolecarboxamide (R01127, EC 3.5.4.10). Catalysed by phosphoribosylaminoimidazolecarboxamide formyltransferase / IMP cyclohydrolase: AM2010_2309.

Reaction sequence 2:
1) IMP => Xanthosine 5'-phosphate. IMP + NAD+ + H2O <=> Xanthosine 5'-phosphate + NADH + H+ (R01130, EC 1.1.1.205). Catalysed by IMP dehydrogenase: AM2010_572.
2) Xanthosine 5'-phosphate => GMP. ATP + Xanthosine 5'-phosphate + Ammonia <=> AMP + Diphosphate + GMP (R01230, EC 6.3.5.2). Catalysed by GMP synthase (glutamine-hydrolysing): AM2010_1564, AM2010_2503. Alternatively: ATP + Xanthosine 5'-phosphate + L-Glutamine + H2O <=> AMP + Diphosphate + GMP + L-Glutamate (R01231, EC 6.3.5.2). Catalysed by GMP synthase (glutamine-hydrolysing): AM2010_1564, AM2010_2503.
3) GMP <=> GDP. ATP + GMP <=> ADP + GDP (R00332, EC 2.7.4.8). Catalysed by guanylate kinase: AM2010_198.
4) GDP <=> GTP. ATP + GDP <=> ADP + GTP (R00330, EC 2.7.4.6). Catalysed by nucleoside-diphosphate kinase: AM2010_1754.

Reaction sequence 3:
1) IMP => N6-(1,2-Dicarboxyethyl)-AMP. GTP + IMP + L-Aspartate <=> GDP + Orthophosphate + N6-(1,2-Dicarboxyethyl)-AMP (R01135, EC 6.3.4.4). Catalysed by adenylosuccinate synthase: AM2010_1249.
2) N6-(1,2-Dicarboxyethyl)-AMP => AMP. N6-(1,2-Dicarboxyethyl)-AMP <=> Fumarate + AMP (R01083, EC 4.3.2.2). Catalysed by adenylosuccinate lyase: AM2010_614.
3) AMP <=> ADP. ATP + AMP <=> 2 ADP (R00127, EC 2.7.4.3). Catalysed by adenylate kinase: AM2010_522.
4) ADP <=> ATP. ATP + NDP <=> ADP + Nucleoside triphosphate (R00331, EC 2.7.4.6). Catalysed by nucleoside-diphosphate kinase: AM2010_1754.

Reaction sequence 4:
1) ADP => dADP. dADP + Thioredoxin disulfide + H2O <=> Thioredoxin + ADP (R02017, EC 1.17.4.1). Catalysed by ribonucleoside-diphosphate reductase alpha chain: AM2010_2514; ribonucleoside-diphosphate reductase beta chain: AM2010_2520.
2) dADP <=> dATP. ATP + dADP <=> ADP + dATP (R01137, EC 2.7.4.6). Catalysed by nucleoside-diphosphate kinase: AM2010_1754.
3) New starting compound: GDP => dGDP. dGDP + Thioredoxin disulfide + H2O <=> GDP + Thioredoxin (R02019, EC 1.17.4.1). Catalysed by ribonucleoside-diphosphate reductase alpha chain: AM2010_2514; ribonucleoside-diphosphate reductase beta chain: AM2010_2520.
4) dGDP <=> dGTP. ATP + dGDP <=> ADP + dGTP (R01857, EC 2.7.4.6). Catalysed by nucleoside-diphosphate kinase: AM2010_1754.
5) New starting compound: CDP => dCDP. dCDP + Thioredoxin disulfide + H2O <=> Thioredoxin + CDP (R02024, EC 1.17.4.1). Catalysed by ribonucleoside-diphosphate reductase alpha chain: AM2010_2514; ribonucleoside-diphosphate reductase beta chain: AM2010_2520.
6) dCDP => dCTP. ATP + dCDP <=> ADP + dCTP (R02326, EC 2.7.4.6). Catalysed by nucleoside-diphosphate kinase: AM2010_1754.
7) New starting compound: UDP => dUDP. dUDP + Thioredoxin disulfide + H2O <=> Thioredoxin + UDP (R02018, EC 1.17.4.1). Catalysed by ribonucleoside-diphosphate reductase alpha chain: AM2010_2514; ribonucleoside-diphosphate reductase beta chain: AM2010_2520.
8) dUDP => dUTP. ATP + dUDP <=> ADP + dUTP (R02331, EC 2.7.4.6). Catalysed by nucleoside-diphosphate kinase: AM2010_1754.

Reaction sequence 5 (genes listed for only part of it):
1) AMP => IMP. Reaction R00181. No gene is listed for this step.
2) IMP => Inosine. IMP + H2O <=> Inosine + Orthophosphate (R01126, EC 3.1.3.5). Catalysed by 5'-nucleotidase: AM2010_2496; 5'/3'-nucleotidase: AM2010_272.
3) From the substrate of step 1: AMP => Adenosine. AMP + H2O <=> Adenosine + Orthophosphate (R00183, EC 3.1.3.5). Catalysed by 5'-nucleotidase: AM2010_2496; 5'/3'-nucleotidase: AM2010_272.
4) Adenosine => Inosine. Adenosine + H2O <=> Inosine + Ammonia (R01560, EC 3.5.4.4). Catalysed by purine-nucleoside/S-methyl-5'-thioadenosine phosphorylase / adenosine deaminase: AM2010_2128.
5) Inosine <=> Hypoxanthine. Inosine + Orthophosphate <=> Hypoxanthine + alpha-D-Ribose 1-phosphate (R01863, EC 2.4.2.1). Catalysed by purine-nucleoside/S-methyl-5'-thioadenosine phosphorylase / adenosine deaminase: AM2010_2128.
6) Hypoxanthine => Xanthine. Reaction R01768 or R01769. No gene is listed for this step.
7) Xanthine => Urate. Reaction R02103 or R02107. No gene is listed for this step.

Reaction sequence 6 (genes listed for only part of it):
1) GMP => Guanosine. GMP + H2O <=> Guanosine + Orthophosphate (R01227, EC 3.1.3.5). Catalysed by 5'-nucleotidase: AM2010_2496; 5'/3'-nucleotidase: AM2010_272.
2) Guanosine <=> Guanine. Guanosine + Orthophosphate <=> Guanine + alpha-D-Ribose 1-phosphate (R02147, EC 2.4.2.1). Catalysed by purine-nucleoside/S-methyl-5'-thioadenosine phosphorylase / adenosine deaminase: AM2010_2128.
3) Guanine => Xanthine. Reaction R01676. No gene is listed for this step.
4) Xanthine => Urate. Reaction R02103 or R02107. No gene is listed for this step.

Further reactions:
D-Ribose 5-phosphate => 5-Phospho-alpha-D-ribose 1-diphosphate. ATP + D-Ribose 5-phosphate <=> AMP + 5-Phospho-alpha-D-ribose 1-diphosphate (R01049, EC 2.7.6.1). Catalysed by ribose-phosphate pyrophosphokinase: AM2010_2097.
1-(5'-Phosphoribosyl)-5-amino-4-imidazolecarboxamide <=> 5-Amino-4-imidazolecarboxyamide. 1-(5'-Phosphoribosyl)-5-amino-4-imidazolecarboxamide + Diphosphate <=> 5-Amino-4-imidazolecarboxyamide + 5-Phospho-alpha-D-ribose 1-diphosphate (R04378, EC 2.4.2.7). Catalysed by adenine phosphoribosyltransferase: AM2010_2124.
AMP => Adenine. AMP + H2O <=> Adenine + D-Ribose 5-phosphate (R00182, EC 3.2.2.4). Catalysed by AMP nucleosidase: AM2010_652.
dAMP <=> dADP. ATP + dAMP <=> ADP + dADP (R01547, EC 2.7.4.3). Catalysed by adenylate kinase: AM2010_522.
dAMP <=> Deoxyadenosine. dAMP + H2O <=> Deoxyadenosine + Orthophosphate (R02088, EC 3.1.3.5). Catalysed by 5'-nucleotidase: AM2010_2496; 5'/3'-nucleotidase: AM2010_272.
AMP <=> Adenine. AMP + Diphosphate <=> Adenine + 5-Phospho-alpha-D-ribose 1-diphosphate (R00190, EC 2.4.2.7). Catalysed by adenine phosphoribosyltransferase: AM2010_2124.
Adenosine <=> Adenine. Adenosine + Orthophosphate <=> Adenine + alpha-D-Ribose 1-phosphate (R01561, EC 2.4.2.1). Catalysed by purine-nucleoside/S-methyl-5'-thioadenosine phosphorylase / adenosine deaminase: AM2010_2128.
Xanthosine 5'-phosphate => Xanthosine. Xanthosine 5'-phosphate + H2O <=> Xanthosine + Orthophosphate (R02719, EC 3.1.3.5). Catalysed by 5'-nucleotidase: AM2010_2496; 5'/3'-nucleotidase: AM2010_272.
ATP => AMP. ATP + H2O <=> AMP + Diphosphate (R00087, EC 3.6.1.9). Catalysed by nucleoside triphosphate diphosphatase: AM2010_958.
dGTP => dGMP. dGTP + H2O <=> dGMP + Diphosphate (R01855, EC 3.6.1.-). Catalysed by XTP/dITP diphosphohydrolase: AM2010_898.
dGMP <=> Deoxyguanosine. dGMP + H2O <=> Deoxyguanosine + Orthophosphate (R01968, EC 3.1.3.5). Catalysed by 5'-nucleotidase: AM2010_2496; 5'/3'-nucleotidase: AM2010_272.
dGMP <=> dGDP. ATP + dGMP <=> ADP + dGDP (R02090, EC 2.7.4.8). Catalysed by guanylate kinase: AM2010_198.
N6-Succino-2-amino-2'-deoxyadenylate => dZMP. N6-Succino-2-amino-2'-deoxyadenylate <=> dZMP + Fumarate (R12851, EC 4.3.2.2). Catalysed by adenylosuccinate lyase: AM2010_614.
dZMP => dZDP. dZMP + ATP <=> dZDP + ADP (R12852, EC 2.7.4.8). Catalysed by guanylate kinase: AM2010_198.
dZDP => dZTP. dZDP + ATP <=> dZTP + ADP (R12853, EC 2.7.4.6). Catalysed by nucleoside-diphosphate kinase: AM2010_1754.
dGTP => Deoxyguanosine. dGTP + H2O <=> Deoxyguanosine + Triphosphate (R01856, EC 3.1.5.1). Catalysed by dGTPase: AM2010_1267.
GTP => GMP. GTP + H2O <=> GMP + Diphosphate (R00426, EC 3.6.1.9). Catalysed by nucleoside triphosphate diphosphatase: AM2010_958.
GTP => Guanosine 3'-diphosphate 5'-triphosphate. ATP + GTP <=> AMP + Guanosine 3'-diphosphate 5'-triphosphate (R00429, EC 2.7.6.5). Catalysed by GTP diphosphokinase / guanosine-3',5'-bis(diphosphate) 3'-diphosphatase: AM2010_1705.
Guanosine 3'-diphosphate 5'-triphosphate <=> Guanosine 3',5'-bis(diphosphate). Guanosine 3'-diphosphate 5'-triphosphate + H2O <=> Guanosine 3',5'-bis(diphosphate) + Orthophosphate (R03409, EC 3.6.1.11, 3.6.1.40). Catalysed by exopolyphosphatase / guanosine-5'-triphosphate,3'-diphosphate pyrophosphatase: AM2010_20, AM2010_491.
Guanosine 3',5'-bis(diphosphate) <=> GDP. Guanosine 3',5'-bis(diphosphate) + H2O <=> GDP + Diphosphate (R00336, EC 3.1.7.2). Catalysed by GTP diphosphokinase / guanosine-3',5'-bis(diphosphate) 3'-diphosphatase: AM2010_1705.
IDP <=> ITP. ATP + IDP <=> ADP + ITP (R00722, EC 2.7.4.6). Catalysed by nucleoside-diphosphate kinase: AM2010_1754.
ITP => IMP. ITP + H2O <=> IMP + Diphosphate (R00720, EC 3.6.1.66). Catalysed by XTP/dITP diphosphohydrolase: AM2010_898; nucleoside triphosphate diphosphatase: AM2010_958.
ADP-ribose => D-Ribose 5-phosphate. ADP-ribose + H2O <=> AMP + D-Ribose 5-phosphate (R01054, EC 3.6.1.13, 3.6.1.-). Catalysed by ADP-ribose diphosphatase: AM2010_1772.
XTP => Xanthosine 5'-phosphate. XTP + H2O <=> Xanthosine 5'-phosphate + Diphosphate (R02720, EC 3.6.1.66). Catalysed by XTP/dITP diphosphohydrolase: AM2010_898.
dIDP <=> dITP. ATP + dIDP <=> ADP + dITP (R03530, EC 2.7.4.6). Catalysed by nucleoside-diphosphate kinase: AM2010_1754.
dITP => 2'-Deoxyinosine 5'-phosphate. dITP + H2O <=> 2'-Deoxyinosine 5'-phosphate + Diphosphate (R03531, EC 3.6.1.66). Catalysed by XTP/dITP diphosphohydrolase: AM2010_898.
3'-AMP => Adenosine. 3'-AMP + H2O <=> Adenosine + Orthophosphate (R01562, EC 3.1.3.6). Catalysed by 5'/3'-nucleotidase: AM2010_272.
Guanosine 3'-phosphate => Guanosine. Guanosine 3'-phosphate + H2O <=> Guanosine + Orthophosphate (R02148, EC 3.1.3.6). Catalysed by 5'/3'-nucleotidase: AM2010_272.
Sulfate => Adenylyl sulfate. ATP + Sulfate <=> Diphosphate + Adenylyl sulfate (R00529, EC 2.7.7.4). Catalysed by bifunctional enzyme CysN/CysC: AM2010_2120; sulfate adenylyltransferase subunit 2: AM2010_2119.
Adenylyl sulfate => 3'-Phosphoadenylyl sulfate. ATP + Adenylyl sulfate <=> ADP + 3'-Phosphoadenylyl sulfate (R00509, EC 2.7.1.25). Catalysed by bifunctional enzyme CysN/CysC: AM2010_2120.

The pathway described above: Purine metabolism - Pelagerythrobacter marensis
KEGG pathway amx00230
Class: Metabolism > Nucleotide metabolism

Modules complete in this genome:
De novo purine biosynthesis, PRPP + glutamine => IMP (M00048)
Adenine ribonucleotide biosynthesis, IMP => ADP,ATP (M00049)
Guanine ribonucleotide biosynthesis, IMP => GDP,GTP (M00050)
Deoxyribonucleotide biosynthesis, ADP/GDP/CDP/UDP => dATP/dGTP/dCTP/dUTP (M00053)
PRPP biosynthesis, ribose-5P => PRPP (M00005)
